Chorismate biosynthesis in Halomonas beimenensis

Class: Metabolic intermediate biosynthesis. Proteins placed by automatic annotation (unreviewed entries).

Sub-pathway: chorismate from D-erythrose 4-phosphate and phosphoenolpyruvate
Step 1 of 7: 3-deoxy-7-phosphoheptulonate synthase (EC 2.5.1.54). Genes: BEI_1281 (A0A291P5X8), BEI_3190 (A0A291PB95)
  D-erythrose 4-phosphate + phosphoenolpyruvate + H2O = 7-phospho-2-dehydro-3-deoxy-D-arabino-heptonate + phosphate [RHEA:14717]
Step 2 of 7: 3-dehydroquinate synthase (EC 4.2.3.4). Genes: aroB (BEI_3162, A0A291PBC2)
  7-phospho-2-dehydro-3-deoxy-D-arabino-heptonate = 3-dehydroquinate + phosphate [RHEA:21968]
Step 3 of 7: 3-dehydroquinate dehydratase (EC 4.2.1.10). Genes: aroQ (BEI_0313, A0A291P362)
  3-dehydroquinate = 3-dehydroshikimate + H2O [RHEA:21096]
Step 4 of 7: shikimate dehydrogenase (NADP(+)) (EC 1.1.1.25). Genes: aroE (BEI_0404, A0A291P3C9)
  shikimate + NADP(+) = 3-dehydroshikimate + NADPH + H(+) [RHEA:17737]
Step 5 of 7: shikimate kinase (EC 2.7.1.71). Genes: aroK (BEI_3163, A0A291PB93)
  shikimate + ATP = 3-phosphoshikimate + ADP + H(+) [RHEA:13121]
Step 6 of 7: 3-phosphoshikimate 1-carboxyvinyltransferase (EC 2.5.1.19). Genes: aroA (BEI_1619, A0A291P6S1)
  3-phosphoshikimate + phosphoenolpyruvate = 5-O-(1-carboxyvinyl)-3-phosphoshikimate + phosphate [RHEA:21256]
Step 7 of 7: chorismate synthase (EC 4.2.3.5). Genes: aroC (BEI_0859, A0A291P4N6)
  5-O-(1-carboxyvinyl)-3-phosphoshikimate = chorismate + phosphate [RHEA:21020]
